AGORA2 Anaerobaculum hydrogeniformans OS1 ATCC BAA 1850, a genome-scale metabolic model of Anaerobaculum hydrogeniformans OS1 ATCC BAA 1850: subsystems with one or two reactions

1. 4-Nitrophenyl phosphate phosphohydrolase, EC 3.1.3.1, 3.1.3.2, 3.1.3.41
   4-nitrophenyl phosphate(2-) + H2O -> H+ + phosphate + 4-Hydroxynitrobenzene, p-Nitrophenol  (cytosol)
   Genes: 592015.5.peg.813
2. Acylamide aminohydrolase, EC 3.5.1.4
   Benzamide + H2O -> benzoate + Ammonium  (cytosol)
   Genes: 592015.5.peg.1763 or 592015.5.peg.88
Subsystem: Aminobenzoate degradation

1. Aspartate 1-Decarboxylase, EC 4.1.1.11, 4.1.1.15
   L-aspartate + H+ -> beta-alanine + CO2  (cytosol)
   Genes: 592015.5.631.peg
Subsystem: Beta-alanine metabolism

1. biotin-[acetyl-CoA-carboxylase] ligase, irreversible, EC 6.2.1.11, 6.3.4.9, 6.3.4.10, 6.3.4.11, 6.3.4.15
   Biotinyl-5-AMP + Diphosphate -> ATP + Biotin + H+  (cytosol)
   Genes: 592015.5.peg.923
2. biotin-carboxyl-carrier-protein:carbon-dioxide ligase (ADP-forming)
   Holocarboxylase (biotin covalent bound to Lys residue of apoC) + ATP + Bicarbonate -> ADP + Carboxybiotin-carboxyl-carrier protein + H+ + phosphate  (cytosol)
   Genes: 592015.5.peg.923
Subsystem: Biotin metabolism

1. Benzamide diffusion extracellular to periplasm
   Benzamide [extracellular space] <-> Benzamide [periplasm]
2. dTMP diffusion extracellular to periplasm
   dTMP [extracellular space] <-> dTMP [periplasm]
Subsystem: Transport, extracellular

1. Coproporphyrinogen Oxidase (O2 Required), EC 1.3.3.3
   Coproporphyrinogen III + 2 H+ + O2 -> 2 CO2 + 2 H2O + Protoporphyrinogen IX  (cytosol)
   Genes: 592015.5.peg.122 and 592015.5.peg.1266
Subsystem: Heme synthesis

1. Dimethylallyltranstransferase, EC 2.5.1.1
   Dimethylallyl diphosphate + Isopentenyl diphosphate -> Geranyl diphosphate + Diphosphate  (cytosol)
   Genes: 592015.5.peg.580
2. Geranyltranstransferase, EC 2.5.1.10
   Geranyl diphosphate + Isopentenyl diphosphate -> Farnesyl diphosphate + Diphosphate  (cytosol)
   Genes: 592015.5.peg.580
Subsystem: Cholesterol metabolism

1. Glucose-1-Phosphate Thymidylyltransferase, EC 2.7.7.24
   dTTP + D-Glucose 1-phosphate + H+ -> dTDP-glucose(2-) + Diphosphate  (cytosol)
   Genes: 592015.5.peg.1733
2. DTDPglucose 4, 6-Dehydratase, EC 4.2.1.46
   dTDP-glucose(2-) -> dTDP-4-dehydro-6-deoxy-alpha-D-glucose(2-) + H2O  (cytosol)
   Genes: 592015.5.peg.1736
Subsystem: Nucleotide sugar metabolism

1. UTP-Glucose-1-Phosphate Uridylyltransferase, EC 2.7.7.9
   D-Glucose 1-phosphate + H+ + UTP <-> Diphosphate + UDPglucose  (cytosol)
   Genes: 592015.5.peg.883
2. UDPglucose 4-Epimerase, EC 5.1.3.2
   UDPglucose <-> UDP-D-galactose(2-)  (cytosol)
   Genes: 592015.5.peg.1437 or 592015.5.peg.1671
Subsystem: Galactose metabolism

1. Glutamyl-tRNA synthetase, EC 6.1.1.17
   ATP + L-glutamate + tRNA (Glu) -> AMP + L-Glutamyl-tRNA(Glu) + Diphosphate  (cytosol)
   Genes: 592015.5.peg.1401 or 592015.5.peg.637
Subsystem: tRNA Charging

1. Betaine reductase, EC 1.21.4.4
   glycine betaine + 2 H+ + NADH + phosphate -> Acetyl phosphate + H2O + NAD+ + trimethylamine  (cytosol)
2. Glycine reductase, EC 1.21.4.2
   Glycine + 2 H+ + NADH + phosphate -> Acetyl phosphate + H2O + NAD+ + Ammonium  (cytosol)
Subsystem: Stickland reaction

1. Carboxylic Acid Dissociation, EC 4.2.1.1
   CO2 + H2O <-> H+ + Bicarbonate  (cytosol)
Subsystem: Miscellaneous

1. isochorismatase, EC 3.3.2.1
   H2O + Isochorismate -> 2,3-Dihydro-2,3-dihydroxybenzoate + Pyruvate  (cytosol)
   Genes: 592015.5.peg.1429
Subsystem: Biosynthesis of siderophore group nonribosomal peptides

1. Inulin degradation by beta-2->1-fructanase
   29 H2O + Chicory inulin -> 29 D-Fructose + D-glucose  (cytosol)
Subsystem: Plant polysaccharide degradation

1. Isopentenyl-Diphosphate D-Isomerase, EC 5.3.3.2
   Isopentenyl diphosphate <-> Dimethylallyl diphosphate  (cytosol)
   Genes: 592015.5.peg.1384
Subsystem: Squalene and cholesterol synthesis

1. RE1944, EC 2.3.1.65
   ATP + Lipoate <-> lipoyl-AMP(1-) + Diphosphate  (cytosol)
   Genes: 592015.5.peg.684
Subsystem: Lipoate metabolism

1. Selenophosphate Synthase, EC 2.7.9.3
   ATP + H2O + Selenide -> AMP + phosphate + Selenophosphate  (cytosol)
   Genes: 592015.5.peg.924
Subsystem: Selenoamino acid metabolism

1. Acetyl-CoA:acetoacetyl-CoA transferase, alpha subunit (EC 2.8.3.8), EC 2.8.3.-
   Naphthyl-2-methyl-succinic acid + Succinyl-CoA <-> Naphthyl-2-methyl-succinyl-CoA + Succinate  (cytosol)
   Genes: 592015.5.peg.1992
Subsystem: Naphthalene degradation

1. Tetrahydrobiopterin-4A-Carbinolamine Dehydratase
   4a-hydroxytetrahydrobiopterin -> 6,7-dihydrobiopterin + H2O  (cytosol)
   Genes: 592015.5.peg.1796
Subsystem: Tetrahydrobiopterin metabolism

1. hydrogen peroxide reductase (thioredoxin), EC 1.11.1.7
   Hydrogen peroxide + Reduced thioredoxin -> 2 H2O + Oxidized thioredoxin  (cytosol)
   Genes: 592015.5.peg.1175
Subsystem: ROS detoxification

1. Thioredoxin reductase (EC 1.8.1.9)
   H+ + NADPH + Oxidized thioredoxin <-> NADP+ + Reduced thioredoxin  (cytosol)
   Genes: 592015.5.peg.899
Subsystem: Sulfur metabolism